EMBL GEMs Paracoccus versutus DSM 582: Methylglyoxal Metabolism
Organism: Paracoccus versutus DSM 582
4 reactions and 8 genes.
The model file names no subsystems; reactions are grouped by the subsystem or pathway that their identifiers have in BiGG, VMH, KEGG or MetaCyc, so a group may be only a fragment of its pathway.

reaction | equation | compartment | EC | gene rule | PMID
MGSA: Methylglyoxal synthase | Dihydroxyacetone phosphate => Methylglyoxal + Phosphate | cytosol | 4.2.3.3 | WP_036758136.1 (can also be spontaneous) | -
ALR2: Aldose reductase (methylglyoxal) | H+ + Methylglyoxal + Nicotinamide adenine dinucleotide phosphate - reduced => Acetol + Nicotinamide adenine dinucleotide phosphate | cytosol | 1.1.1.- | WP_036749339.1 or WP_036750627.1 or WP_036757248.1 | -
LGTHL: Lactoylglutathione lyase | Reduced glutathione + Methylglyoxal => (R)-S-Lactoylglutathione | cytosol | 4.4.1.5 | WP_036756152.1 or WP_036759952.1 or WP_052096032.1 | -
GLYOX: Hydroxyacylglutathione hydrolase | H2O + (R)-S-Lactoylglutathione => Reduced glutathione + H+ + D-Lactate | cytosol | 3.1.2.6 | WP_036761448.1 | -

Genes: WP_036749339.1, WP_036750627.1, WP_036757248.1, WP_036761448.1, WP_036756152.1, WP_036759952.1, WP_052096032.1, WP_036758136.1